One subsystem of Model Exported from COBRA Toolbox (emilpaulitz/PCM), a genome-scale metabolic model of Adiantum capillus-veneris: 3 reactions.

1. phosphatic acid phosphatase, EC 3.1.3.4
   H2O, water [chloroplast] + [GP1001] PA(16:0/16:0) [chloroplastMembrane] → Orthophosphate [chloroplast] + [GL0201] DG(16:0/16:0) [chloroplastMembrane]
   Evidence: PMID 17652095

2. phosphatic acid phosphatase, EC 3.1.3.4
   H2O, water [chloroplast] + [GP1001] PA(16:0/18:2(9Z,12Z)), eukaryotic [chloroplastMembrane] → Orthophosphate [chloroplast] + [GL0201] DG(16:0/18:2(9Z,12Z)), eukaryotic [chloroplastMembrane]
   Evidence: PMID 17652095

3. phosphatic acid phosphatase, EC 3.1.3.4
   H2O, water [chloroplast] + [GP1001] PA(18:2(9Z,12Z)/18:2(9Z,12Z)) [chloroplastMembrane] → Orthophosphate [chloroplast] + [GL0201] DG(18:2(9Z,12Z)/18:2(9Z,12Z)) [chloroplastMembrane]
   Evidence: PMID 17652095

Subsystem: diacylglycerol synthesis, chloroplast